One subsystem of Haecon_GEMv03_fromWorm (haecon-GEM), a genome-scale metabolic model of Haemonchus contortus: 11 reactions and 5 genes.

- H2O + pyridoxal-phosphate → Pi + pyridoxal in the cytosol. pyridoxal-5'-phosphate phosphohydrolase (EC 3.1.3.74), encoded by V3C99_016271 or V3C99_017904. PMID 1322411, 14522954.
- ATP + pyridoxal → ADP + H+ + pyridoxal-phosphate in the cytosol. ATP:pyridoxal 5'-phosphotransferase (EC 2.7.1.35), encoded by V3C99_003608. PMID 6088736.
- H2O2 + pyridoxal ⇌ O2 + pyridoxine in the cytosol. pyridoxine:oxygen oxidoreductase (deaminating) (EC 1.1.3.12, 1.4.3.5), encoded by V3C99_001796. PMID 6088736, 9601034.
- ATP + pyridoxine → ADP + H+ + pyridoxine-phosphate in the cytosol. ATP:pyridoxine 5'-phosphotransferase (EC 2.7.1.35), encoded by V3C99_003608. PMID 6088736.
- O2 + pyridoxine-phosphate → H2O2 + pyridoxal-phosphate in the cytosol. pyridoxine 5'-phosphate:oxygen oxidoreductase (EC 1.4.3.5), encoded by V3C99_001796. PMID 6088736, 9601034.
- H2O + pyridoxine-phosphate → Pi + pyridoxine in the cytosol. pyridoxine-5'-phosphate phosphohydrolase (EC 3.1.3.74), encoded by V3C99_016271.
- H2O + O2 + pyridoxal → 4-pyridoxate + H2O2 in the cytosol. pyridoxal:oxygen 4-oxidoreductase (EC 1.2.3.1), encoded by V3C99_007776.
- ATP + pyridoxamine → ADP + H+ + pyridoxamine-phosphate in the cytosol. ATP:pyridoxal 5'-phosphotransferase (EC 2.7.1.35), encoded by V3C99_003608. PMID 6088736.
- H2O + O2 + pyridoxamine-phosphate → H+ + H2O2 + NH3 + pyridoxal-phosphate in the cytosol. pyridoxamine-5'-phosphate:oxygen oxidoreductase (deaminating) (EC 1.4.3.5), encoded by V3C99_001796. PMID 6088736, 9601034.
- H2O + pyridoxamine-phosphate → Pi + pyridoxamine in the cytosol. pyridoxamine-5'-phosphate phosphohydrolase (EC 3.1.3.74), encoded by V3C99_016271.
- H2O + O2 + pyridoxamine → H+ + H2O2 + NH3 + pyridoxal in the cytosol. pyridoxamine:oxygen oxidoreductase (deaminating) (EC 1.4.3.5), encoded by V3C99_001796. PMID 6088736, 9601034.

Genes: V3C99_016271, V3C99_017904, V3C99_003608, V3C99_001796, V3C99_007776

Subsystem: Vitamin B6 metabolism